(R)-pantothenate biosynthesis in Acinetobacter dispersus

Class: Cofactor biosynthesis. Proteins placed by automatic annotation (unreviewed entries).

Sub-pathway: (R)-pantoate from 3-methyl-2-oxobutanoate
Step 1 of 2: 3-methyl-2-oxobutanoate hydroxymethyltransferase (EC 2.1.2.11). Genes: panB (F904_00580, N9LFK0)
  (6R)-5,10-methylene-5,6,7,8-tetrahydrofolate + 3-methyl-2-oxobutanoate + H2O = 2-dehydropantoate + (6S)-5,6,7,8-tetrahydrofolate [RHEA:11824]
Step 2 of 2: 2-dehydropantoate 2-reductase (EC 1.1.1.169). Genes: F904_01972 (N9MQ22)
  (R)-pantoate + NADP(+) = 2-dehydropantoate + NADPH + H(+) [RHEA:16233]

Sub-pathway: beta-alanine from L-aspartate
Step 1 of 1: aspartate 1-decarboxylase (EC 4.1.1.11). Genes: panD (F904_03082, N9MIM9)
  L-aspartate + H(+) = beta-alanine + CO2 [RHEA:19497]

Sub-pathway: (R)-pantothenate from (R)-pantoate and beta-alanine
Step 1 of 1: pantoate--beta-alanine ligase (AMP-forming) (EC 6.3.2.1). Genes: panC (F904_00579, N9LFB9)
  (R)-pantoate + beta-alanine + ATP = (R)-pantothenate + AMP + diphosphate + H(+) [RHEA:10912]
